Pathway: Selenocompound metabolism - Eutypa lata
KEGG pathway ela00450
Organism: Eutypa lata (Eukaryotes > Fungi > Ascomycetes > Sordariomycetes)
Derived from the reference map by orthology, which does not show that the pathway is active here.
Only part of this genome's gene assignments is listed here.
Class: Metabolism > Metabolism of other amino acids

## Reactions
- Selenate => Adenylyl selenate. ATP + Selenate <=> Diphosphate + Adenylyl selenate (R04929, EC 2.7.7.4). Catalysed by sulfate adenylyltransferase: UCREL1_10300.
- Se-Methyl-L-selenocysteine => Methaneselenol. Se-Methyl-L-selenocysteine + H2O <=> Pyruvate + Ammonia + Methaneselenol (R09366, EC 4.4.1.1). Catalysed by cystathionine gamma-lyase: UCREL1_571.
- L-Selenocysteine => L-Selenocystathionine. O-Phosphorylhomoserine + L-Selenocysteine <=> L-Selenocystathionine + Orthophosphate (R04944, EC 2.5.1.48). Catalysed by cystathionine gamma-synthase: UCREL1_1871, UCREL1_3408.
- L-Selenocystathionine => Selenohomocysteine. L-Selenocystathionine + H2O <=> Selenohomocysteine + Ammonia + Pyruvate (R04941, EC 4.4.1.13). Catalysed by cysteine-S-conjugate beta-lyase: UCREL1_7917.
- Selenohomocysteine => L-Selenomethionine. Selenohomocysteine + 5-Methyltetrahydropteroyltri-L-glutamate <=> L-Selenomethionine + Tetrahydropteroyltri-L-glutamate (R09365, EC 2.1.1.14). Catalysed by 5-methyltetrahydropteroyltriglutamate--homocysteine methyltransferase: UCREL1_10612.
- L-Selenomethionine => Methaneselenol. L-Selenomethionine + H2O <=> Methaneselenol + Ammonia + 2-Oxobutanoate (R04770, EC 4.4.1.1). Catalysed by cystathionine gamma-lyase: UCREL1_571.
- L-Selenomethionine => Selenomethionyl-tRNA(Met). ATP + L-Selenomethionine + tRNA(Met) <=> AMP + Diphosphate + Selenomethionyl-tRNA(Met) (R04773, EC 6.1.1.10). Catalysed by methionyl-tRNA synthetase: UCREL1_1226, UCREL1_4004.
- L-Selenocysteine => L-Selenocystathionine. O-Succinyl-L-homoserine + L-Selenocysteine <=> L-Selenocystathionine + Succinate (R04946, EC 2.5.1.48). Catalysed by cystathionine gamma-synthase: UCREL1_1871, UCREL1_3408.
- Selenite => Hydrogen selenide. Hydrogen selenide + 3 NADP+ + 3 H2O <=> Selenite + 3 NADPH + 5 H+ (R03596, EC 1.8.1.9). Catalysed by thioredoxin reductase (NADPH): UCREL1_5274.
- Methylselenic acid => Methaneselenol. 2 NADPH + 2 H+ + Methylselenic acid <=> 2 NADP+ + 2 H2O + Methaneselenol (R09372, EC 1.8.1.9). Catalysed by thioredoxin reductase (NADPH): UCREL1_5274.
